One subsystem of AGORA2 Propionibacterium avidum ATCC 25577, a genome-scale metabolic model of Propionibacterium avidum ATCC 25577, version 2.01: 17 reactions and 25 genes.
Reactions are grouped by the subsystem they have in other AGORA2 strains.

reaction | equation | compartment | EC | gene rule | PMID
Hexosaminidase | N,N-diacetylchitobiose + H2O ⇌ 2 N-acetyl-D-glucosamine | cytoplasm | 3.2.1.52 | HMPREF9153_RS01180 or WP_004808810.1 | -
CDPglucose 4,6-hydro-lyase | CDPglucose → CDP-4-dehydro-6-deoxy-D-glucose + H2O | cytoplasm | 4.2.1.45 | HMPREF9153_RS04025 or WP_004809659.1 | -
UDPglucosamine 4-epimerase | UDP-glucosamine ⇌ UDP-galactosamine | cytoplasm | - | HMPREF9153_RS05365 | -
UDP-N-Acetylglucosamine Diphosphorylase | N-Acetyl-D-glucosamine 1-phosphate + H+ + UTP → Diphosphate + UDP-N-acetyl-alpha-D-glucosamine(2-) | cytoplasm | 2.7.7.23 | 997355.3.1517_5_4.peg or 997355.3.2010_5_4.peg | -
UDP-N-acetylglucosamine 2-epimerase | UDP-N-acetyl-alpha-D-glucosamine(2-) ⇌ UDP-N-acetyl-D-mannosamine | cytoplasm | 5.1.3.14 | WP_004810273.1 or HMPREF9153_RS05705 | -
beta-1,4-N-acetylmannosaminyltransferase | UDP-N-acetyl-D-mannosamine + Undecaprenyl diphospho N-acetyl-glucosamine ⇌ N-Acetyl-beta-D-mannosaminyl-1,4-N-acetyl-D- glucosaminyldiphosphoundecaprenol + H+ + UDP | cytoplasm | 2.4.1.187 | - | -
UDP-N-acetyl-D-glucosamine 2-epimerase (Hydrolysis) | H2O + UDP-N-acetyl-alpha-D-glucosamine(2-) ⇌ N-acetyl-D-mannosamine + H+ + UDP | cytoplasm | 3.2.1.183, 5.1.3.14, 5.1.3.7 | WP_004810273.1 or HMPREF9153_RS05705 | -
N-acetylneuraminate synthase | N-acetyl-D-mannosamine + H2O + Phosphoenolpyruvate → N-acetylneuraminate + phosphate | cytoplasm | 2.5.1.56, 4.1.3.19 | HMPREF9153_RS06035 or WP_004811298.1 or WP_036979870.1 | -
CMP Sialic Acid Synthase | N-acetylneuraminate + CTP → CMP-N-acetyl-beta-neuraminate(2-) + Diphosphate | cytoplasm | 2.7.7.43 | HMPREF9153_RS06040 | -
N-Acetyl-D-mannosamine 6-phosphate hydrolase | N-acetyl-D-mannosamine + phosphate ⇌ N-acetyl-D-mannosamine 6-phosphate(2-) + H2O | cytoplasm | - | WP_023032618.1 | -
N-Acetylneuraminate 9-Phosphate Pyruvate-Lyase (Pyruvate-Phosphorylating) | N-acetyl-D-mannosamine 6-phosphate(2-) + H2O + Phosphoenolpyruvate → N-Acetylneuraminate 9-phosphate + phosphate | cytoplasm | 2.5.1.57 | WP_036979870.1 or WP_004811298.1 | -
N-acetylmannosamine 6-phosphate epimerase | N-acetyl-D-mannosamine 6-phosphate(2-) ⇌ N-acetyl-D-glucosamine 6-phosphate(2-) | cytoplasm | 5.1.3.9 | HMPREF9153_RS06535 or WP_004810483.1 or WP_015582080.1 or HMPREF9153_RS02990 | -
N-Acetylglucosamine-6-Phosphate Deacetylase | N-acetyl-D-glucosamine 6-phosphate(2-) + H2O → Acetate + D-Glucosamine 6-phosphate | cytoplasm | 3.5.1.25 | HMPREF9153_RS07280 or WP_036979708.1 | -
Glucosamine-6-Phosphate Deaminase | D-Glucosamine 6-phosphate + H2O → D-Fructose 6-phosphate + Ammonium | cytoplasm | 3.5.99.6 | HMPREF9153_RS07240 or WP_004810786.1 | -
Glutamine-Fructose-6-Phosphate Transaminase | D-Fructose 6-phosphate + L-glutamine → D-Glucosamine 6-phosphate + L-glutamate | cytoplasm | 2.6.1.16 | 997355.3.398.peg | -
UDP-N-Acetylglucosamine 4-Epimerase | UDP-N-acetyl-alpha-D-glucosamine(2-) ⇌ UDP-N-acetyl-D-galactosamine(2-) | cytoplasm | 5.1.3.7 | HMPREF9153_RS05365 | -
UDP-N-acetylglucosamine 1-carboxyvinyltransferase (EC 2.5.1.7) | Phosphoenolpyruvate + UDP-N-acetyl-alpha-D-glucosamine(2-) ⇌ phosphate + UDP-N-acetyl-3-O-(1-carboxyvinyl)-D-glucosamine | cytoplasm | 2.5.1.7 | HMPREF9153_RS08370 or WP_015582650.1 | -

Genes: WP_036979870.1, WP_004811298.1, HMPREF9153_RS06035, HMPREF9153_RS07280, WP_036979708.1, HMPREF9153_RS01180, WP_004808810.1, HMPREF9153_RS06535, WP_004810483.1, WP_015582080.1, HMPREF9153_RS02990, WP_023032618.1, HMPREF9153_RS04025, WP_004809659.1, HMPREF9153_RS06040, HMPREF9153_RS05365, HMPREF9153_RS07240, WP_004810786.1, 997355.3.398.peg, WP_004810273.1, HMPREF9153_RS05705, HMPREF9153_RS08370, WP_015582650.1, 997355.3.1517_5_4.peg, 997355.3.2010_5_4.peg

Subsystem: Aminosugar metabolism